Organism: Muricoccus roseus. Proteins placed by automatic annotation (unreviewed entries).

Other members. Genes: lspA (SAMN02745194_01632, A0A1M6G703), lspA (SAMN02745194_04995, A0A1M6SS93)

Pathway: lipoprotein biosynthesis (signal peptide cleavage) (protein modification) in Muricoccus roseus.
